Organism: Amycolatopsis acidicola. Proteins placed by automatic annotation (unreviewed entries).

Member: N-acylneuraminate cytidylyltransferase (EC 2.7.7.43). Genes: FPZ12_001380 (A0A5N0VNJ0)
  an N-acylneuraminate + CTP = a CMP-N-acyl-beta-neuraminate + diphosphate [RHEA:11344]

Pathway: N-acetylneuraminate metabolism (amino-sugar metabolism) in Amycolatopsis acidicola.
